Organism: Chara braunii
Source: MapMan bin assignment (PLAZA 5.0)

Genes assigned to this bin (9):
CBR_g19773, CBR_g30725, CBR_g30951, CBR_g35038, CBR_g47, CBR_g50413, CBR_g50588, CBR_g51802, CBR_g66817

MapMan bin: Enzyme classification > EC_3 hydrolases > EC_3.4 hydrolase acting on peptide bond (peptidase)
Identifier: 50.3.4
Parent bin: Enzyme classification > EC_3 hydrolases
